Upstream protein: MGAT5
Organism: Homo sapiens
Modification: phosphorylation
Evidence: text mining, prediction, high-throughput screens or automatic expansion of pathway diagrams; not curated as such by hand; the effect may be indirect
Protein name: Alpha-1,6-mannosylglycoprotein 6-beta-N-acetylglucosaminyltransferase A

Proteins and sites reported downstream:
1. EGFR: Tyr1092 [REACH, Sparser; PMID 19236842]